Tricarboxylic acid cycle in Thermoflexibacter ruber

Class: Carbohydrate metabolism. Proteins placed by automatic annotation (unreviewed entries).

Sub-pathway: (S)-malate from fumarate
Step 1 of 1: fumarate hydratase (EC 4.2.1.2). Genes: fumC (SAMN04488541_101911, A0A1I2GN99)
  (S)-malate = fumarate + H2O [RHEA:12460]

Sub-pathway: isocitrate from oxaloacetate
Step 1 of 2: citrate synthase (unknown stereospecificity) (EC 2.3.3.16); citrate (Si)-synthase (EC 2.3.3.1). Genes: SAMN04488541_103510 (A0A1I2IVI6)
  oxaloacetate + acetyl-CoA + H2O = citrate + CoA + H(+) [RHEA:16845]
Step 2 of 2: aconitate hydratase (EC 4.2.1.3). Genes: SAMN04488541_100563 (A0A1I2CL55)
  citrate = D-threo-isocitrate [RHEA:10336]

Sub-pathway: succinate from succinyl-CoA (ligase route)
Step 1 of 1: succinate--CoA ligase (ADP-forming) (EC 6.2.1.5); succinate--CoA ligase (GDP-forming) (EC 6.2.1.4). Genes: sucC (SAMN04488541_1002170, A0A1I2B7Y6), sucD (SAMN04488541_102819, A0A1I2I2U7)
  succinate + ATP + CoA = succinyl-CoA + ADP + phosphate [RHEA:17661]
  GTP + succinate + CoA = succinyl-CoA + GDP + phosphate [RHEA:22120]
